EMBL GEMs Rhodococcus triatomae DSM 44892: Fatty Acid Metabolism
Organism: Rhodococcus triatomae DSM 44892
12 reactions and 7 genes.
The model file names no subsystems; reactions are grouped by the subsystem or pathway that their identifiers have in BiGG, VMH, KEGG or MetaCyc, so a group may be only a fragment of its pathway.

- H+ + Nicotinamide adenine dinucleotide phosphate - reduced + O2 + Palmitoyl-CoA (n-C16:0CoA) -> 2 H2O + Hexadecenoyl-CoA (n-C16:1CoA) + Nicotinamide adenine dinucleotide phosphate in the cytosol. Palmitoyl CoA desaturase  n C160CoA   n C161CoA (EC 1.14.19.1), encoded by WP_072736504.1.
- H+ + Nicotinamide adenine dinucleotide phosphate - reduced + O2 + Stearoyl-CoA (n-C18:0CoA) -> 2 H2O + Nicotinamide adenine dinucleotide phosphate + Octadecenoyl-CoA (n-C18:1CoA) in the cytosol. Stearoyl CoA desaturase  n C180CoA   n C181CoA (EC 1.14.19.1), encoded by WP_072736002.1.
- ATP + 9 Coenzyme A + 7 Flavin adenine dinucleotide oxidized + 8 H2O + 8 Nicotinamide adenine dinucleotide + Octadecenoate (n-C18:1) -> 9 Acetyl-CoA + AMP + 7 Flavin adenine dinucleotide reduced + 8 H+ + 8 Nicotinamide adenine dinucleotide - reduced + Diphosphate in the cytosol. FAO10, encoded by WP_072737365.1 and WP_072737366.1 and WP_072739175.1 and WP_072739873.1.
- ATP + 8 Coenzyme A + 6 Flavin adenine dinucleotide oxidized + 7 H2O + Hexadecenoate (n-C16:1) + 7 Nicotinamide adenine dinucleotide -> 8 Acetyl-CoA + AMP + 6 Flavin adenine dinucleotide reduced + 7 H+ + 7 Nicotinamide adenine dinucleotide - reduced + Diphosphate in the cytosol. FAO11, encoded by WP_072737365.1 and WP_072737366.1 and WP_072739175.1 and WP_072739873.1.
- Dodecanoate (n-C12:0) + 3 H+ + Malonyl-CoA + 2 Nicotinamide adenine dinucleotide phosphate - reduced -> CO2 + Coenzyme A + H2O + 2 Nicotinamide adenine dinucleotide phosphate + Tetradecanoate (n-C14:0) in the cytosol. Fatty acid synthase  n C140 (EC 2.3.1.85), encoded by WP_072736105.1.
- ATP + 7 Coenzyme A + 6 Flavin adenine dinucleotide oxidized + 6 H2O + 6 Nicotinamide adenine dinucleotide + Tetradecanoate (n-C14:0) -> 7 Acetyl-CoA + AMP + 6 Flavin adenine dinucleotide reduced + 6 H+ + 6 Nicotinamide adenine dinucleotide - reduced + Diphosphate in the cytosol. Fatty acid oxidation (tetradecanoate), encoded by WP_072737365.1 and WP_072737366.1 and WP_072739175.1 and WP_072739873.1.
- H2O + Phosphatidyl 1D myo inositol -> 1,2-Diacyl-sn-glycerol (dihexadecanoyl, n-C16:0) + H+ + 1D-myo-Inositol 1-phosphate in the cytosol. PLCD, no gene assigned.
- H2O + Phosphatidylethanolamine (dihexadecanoyl, n-C16:0) -> 2-Acyl-sn-glycero-3-phosphoethanolamine (n-C16:0) + H+ + Hexadecanoate (n-C16:0) in the cytosol. PLIPA1E160 (EC 3.1.1.32), no gene assigned.
- ATP + 8 Coenzyme A + 7 Flavin adenine dinucleotide oxidized + 7 H2O + Hexadecanoate (n-C16:0) + 7 Nicotinamide adenine dinucleotide -> 8 Acetyl-CoA + AMP + 7 Flavin adenine dinucleotide reduced + 7 H+ + 7 Nicotinamide adenine dinucleotide - reduced + Diphosphate in the cytosol. Fatty acid oxidation (n-C16:0), encoded by WP_072737365.1 and WP_072737366.1 and WP_072739175.1 and WP_072739873.1.
- H2O + Phosphatidylethanolamine (dioctadecanoyl, n-C18:0) -> 2-Acyl-sn-glycero-3-phosphoethanolamine (n-C18:0) + H+ + Octadecanoate (n-C18:0) in the cytosol. PLIPA1E180 (EC 3.1.1.32), no gene assigned.
- ATP + 9 Coenzyme A + 8 Flavin adenine dinucleotide oxidized + 8 H2O + 8 Nicotinamide adenine dinucleotide + Octadecanoate (n-C18:0) -> 9 Acetyl-CoA + AMP + 8 Flavin adenine dinucleotide reduced + 8 H+ + 8 Nicotinamide adenine dinucleotide - reduced + Diphosphate in the cytosol. Fatty acid oxidation (octadecanoate), encoded by WP_072737365.1 and WP_072737366.1 and WP_072739175.1 and WP_072739873.1.
- 3 H+ + Malonyl-CoA + 2 Nicotinamide adenine dinucleotide phosphate - reduced + Octadecanoate (n-C18:0) -> CO2 + Coenzyme A + H2O + 2 Nicotinamide adenine dinucleotide phosphate + Arachidic acid in the cytosol. FAS200, no gene assigned.

Genes: WP_072736504.1, WP_072736002.1, WP_072737365.1, WP_072737366.1, WP_072739175.1, WP_072739873.1, WP_072736105.1